A KEGG organism pathway
Organism: Ichthyobacterium seriolicida (Prokaryotes > Bacteria > Bacteroidota > Ichthyobacterium)
Projected from a reference pathway through KEGG orthologs, so not all of it need apply to this organism.
Only part of this genome's gene assignments is listed here.

## Reactions
  GTP => 2,5-Diamino-6-(5-phospho-D-ribosylamino)pyrimidin-4(3H)-one. GTP + 4 H2O <=> Formate + 2,5-Diamino-6-(5-phospho-D-ribosylamino)pyrimidin-4(3H)-one + 2 Orthophosphate (R00425, EC 3.5.4.25). Catalysed by 3,4-dihydroxy 2-butanone 4-phosphate synthase / GTP cyclohydrolase II: JBKA6_0671.
  D-Ribulose 5-phosphate => L-3,4-Dihydroxybutan-2-one 4-phosphate. D-Ribulose 5-phosphate <=> L-3,4-Dihydroxybutan-2-one 4-phosphate + Formate (R07281, EC 4.1.99.12). Catalysed by 3,4-dihydroxy 2-butanone 4-phosphate synthase / GTP cyclohydrolase II: JBKA6_0671.
  Riboflavin => FMN. ATP + Riboflavin <=> ADP + FMN (R00549, EC 2.7.1.26). Catalysed by riboflavin kinase / FMN adenylyltransferase: JBKA6_0542.
  FMN => FAD. ATP + FMN <=> Diphosphate + FAD (R00161, EC 2.7.7.2). Catalysed by riboflavin kinase / FMN adenylyltransferase: JBKA6_0542.

The pathway described above: Riboflavin metabolism - Ichthyobacterium seriolicida
KEGG pathway ise00740
Class: Metabolism > Metabolism of cofactors and vitamins
